A KEGG organism pathway
Organism: Streptomyces sp. NL15-2K (Prokaryotes > Bacteria > Actinomycetota > Streptomyces)
Derived from the reference map by orthology, which does not show that the pathway is active here.

[Reactions]
Squalene <=> Diploptene (R07322, EC 5.4.99.17). Catalysed by squalene-hopene/tetraprenyl-beta-curcumene cyclase: shc (Q4V64_47120), Q4V64_00240.
Squalene => Diplopterol. Squalene + H2O <=> Diplopterol (R07323, EC 4.2.1.129). Catalysed by squalene-hopene/tetraprenyl-beta-curcumene cyclase: shc, Q4V64_00240.
trans,trans-Farnesyl diphosphate => Pentalenene. trans,trans-Farnesyl diphosphate <=> Pentalenene + Diphosphate (R02305, EC 4.2.3.7). Catalysed by pentalenene synthase: Q4V64_00250.
trans,trans-Farnesyl diphosphate => (1E,4S,5E,7R)-Germacra-1(10),5-dien-11-ol. trans,trans-Farnesyl diphosphate + H2O <=> (1E,4S,5E,7R)-Germacra-1(10),5-dien-11-ol + Diphosphate (R07647, EC 4.2.3.22). Catalysed by germacradienol/geosmin synthase: cyc2 (Q4V64_40395).
(1E,4S,5E,7R)-Germacra-1(10),5-dien-11-ol => Geosmin. (1E,4S,5E,7R)-Germacra-1(10),5-dien-11-ol + H2O <=> Geosmin + Acetone (R09487, EC 4.1.99.16). Catalysed by germacradienol/geosmin synthase: cyc2.
trans,trans-Farnesyl diphosphate => (-)-Germacrene D. trans,trans-Farnesyl diphosphate <=> (-)-Germacrene D + Diphosphate (R07648, EC 4.2.3.75). Catalysed by germacradienol/geosmin synthase: cyc2.
trans,trans-Farnesyl diphosphate => (+)-epi-Isozizaene. trans,trans-Farnesyl diphosphate <=> (+)-epi-Isozizaene + Diphosphate (R07830, EC 4.2.3.37). Catalysed by epi-isozizaene synthase: cyc1 (Q4V64_34945).
(+)-epi-Isozizaene => (5S)-Albaflavenol. (+)-epi-Isozizaene + 2 Reduced [2Fe-2S] ferredoxin + 2 H+ + Oxygen <=> (5S)-Albaflavenol + 2 Oxidized [2Fe-2S] ferredoxin + H2O (R08851, EC 1.14.15.39). Catalysed by epi-isozizaene 5-monooxygenase / beta-farnesene synthase: Q4V64_34950.
(5S)-Albaflavenol => Albaflavenone. (5S)-Albaflavenol + 2 Reduced [2Fe-2S] ferredoxin + 2 H+ + Oxygen <=> Albaflavenone + 2 Oxidized [2Fe-2S] ferredoxin + 2 H2O (R08852, EC 1.14.15.39). Catalysed by epi-isozizaene 5-monooxygenase / beta-farnesene synthase: Q4V64_34950.
(5S)-Albaflavenol => Albaflavenone. (5R)-Albaflavenol + 2 Reduced [2Fe-2S] ferredoxin + 2 H+ + Oxygen <=> Albaflavenone + 2 Oxidized [2Fe-2S] ferredoxin + 2 H2O (R08854, EC 1.14.15.39). Catalysed by epi-isozizaene 5-monooxygenase / beta-farnesene synthase: Q4V64_34950.
(+)-epi-Isozizaene => (5S)-Albaflavenol. (+)-epi-Isozizaene + 2 Reduced [2Fe-2S] ferredoxin + 2 H+ + Oxygen <=> (5R)-Albaflavenol + 2 Oxidized [2Fe-2S] ferredoxin + H2O (R08853, EC 1.14.15.39). Catalysed by epi-isozizaene 5-monooxygenase / beta-farnesene synthase: Q4V64_34950.
trans,trans-Farnesyl diphosphate => beta-Farnesene. trans,trans-Farnesyl diphosphate <=> beta-Farnesene + Diphosphate (R08695, EC 4.2.3.47). Catalysed by epi-isozizaene 5-monooxygenase / beta-farnesene synthase: Q4V64_34950.

This pathway is Sesquiterpenoid and triterpenoid biosynthesis - Streptomyces sp. NL15-2K.
KEGG pathway kbu00909
Class: Metabolism > Metabolism of terpenoids and polyketides
